Chromatin organisation > histone chaperone activities > HIRA histone chaperone complex
Solanum lycopersicum, MapMan bin assignment (MapMan store resource 539)

Identifier: 12.2.3
Parent bin: Chromatin organisation > histone chaperone activities
Child terms with annotated genes: Chromatin organisation > histone chaperone activities > HIRA histone chaperone complex > component HIRA (1); Chromatin organisation > histone chaperone activities > HIRA histone chaperone complex > component UBN (1); Chromatin organisation > histone chaperone activities > HIRA histone chaperone complex > component CABIN1 (1)

Chromatin organisation > histone chaperone activities > HIRA histone chaperone complex > component HIRA (1):
LOC101255760

Chromatin organisation > histone chaperone activities > HIRA histone chaperone complex > component UBN (1):
- LOC101258212 (ubinuclein-1-like)

Chromatin organisation > histone chaperone activities > HIRA histone chaperone complex > component CABIN1 (1):
Solyc08g066010
